MapMan bin: Protein translocation > endoplasmic reticulum > co-translational insertion system
Species: Chenopodium quinoa
Database: MapMan bin assignment (PLAZA 5.0)
Identifier: 23.3.1
Parent bin: Protein translocation > endoplasmic reticulum
Child terms with annotated genes: Protein translocation > endoplasmic reticulum > co-translational insertion system > SRP (signal recognition particle) complex (16); Protein translocation > endoplasmic reticulum > co-translational insertion system > SRP (signal recognition particle) receptor complex (4); Protein translocation > endoplasmic reticulum > co-translational insertion system > Sec61 subcomplex (8); Protein translocation > endoplasmic reticulum > co-translational insertion system > accessory component Sec62 (1); Protein translocation > endoplasmic reticulum > co-translational insertion system > accessory component Sec63 (2); Protein translocation > endoplasmic reticulum > co-translational insertion system > accessory component TPR7 (2)

Protein translocation > endoplasmic reticulum > co-translational insertion system > SRP (signal recognition particle) complex (16):
LOC110738615, LOC110711665, LOC110707053, LOC110720459, LOC110721583, LOC110717524, LOC110686881, AUR62017138, AUR62026225, LOC110703227, LOC110684010, LOC110694044, AUR62035656, LOC110713684, LOC110681757, LOC110698638

Protein translocation > endoplasmic reticulum > co-translational insertion system > SRP (signal recognition particle) receptor complex (4):
LOC110716828 LOC110716567 AUR62017854 LOC110681954

Protein translocation > endoplasmic reticulum > co-translational insertion system > Sec61 subcomplex (8):
- AUR62013713
- AUR62017837
- AUR62030996
- AUR62034834
- LOC110681936 (protein transport protein Sec61 subunit gamma-1-like)
- LOC110700389 (protein transport protein Sec61 subunit alpha-like)
- LOC110716156 (protein transport protein Sec61 subunit alpha-like)
- LOC110736335 (protein transport protein Sec61 subunit alpha-like)

Protein translocation > endoplasmic reticulum > co-translational insertion system > accessory component Sec62 (1):
- LOC110736225 (translocation protein SEC62-like)

Protein translocation > endoplasmic reticulum > co-translational insertion system > accessory component Sec63 (2):
- LOC110693885 (dnaJ protein ERDJ2A-like)
- LOC110729572 (dnaJ protein ERDJ2A-like)

Protein translocation > endoplasmic reticulum > co-translational insertion system > accessory component TPR7 (2):
LOC110683541 LOC110688195
